# Mycobacterium tuberculosis KIT87190

Carbohydrate-active enzymes of this genome, by CAZy family (locus or protein name [GenBank protein]).
Taxonomy ID: 1773
Lineage: cellular organisms; Bacteria; Bacillati; Actinomycetota; Actinomycetes; Mycobacteriales; Mycobacteriaceae; Mycobacterium; complex; Mycobacterium tuberculosis
Glycoside Hydrolases (GH) in 31 proteins; GlycosylTransferases (GT) in 43 proteins; Carbohydrate Esterases (CE) in 14 proteins; Carbohydrate-Binding Modules (CBM) in 7 proteins

GH3 (2): ER17_01255 [AID03309.1]; ER17_00990 [AID03258.1]
GH5 (1): ER17_16415 [AID06160.1]
GH6 (1): ER17_00345 [AID03139.1]
GH12 (1): ER17_05820 (fragment) [AID04161.1]
GH13 (4): ER17_13120 [AID05540.1]; ER17_08325 [AID04636.1]; ER17_00675 [AID03200.1]; ER17_07085 [AID04399.1]
GH15 (1): ER17_12750 [AID05470.1]
GH16 (1): ER17_01655 [AID03388.1]
GH38 (1): ER17_03405 [AID03722.1]
GH57 (1): ER17_16070 [AID06094.1]
GH65 (2): ER17_18055 [AID06474.1]; ER17_10590 [AID05063.1]
GH76 (1): ER17_01905 [AID03437.1]
GH77 (1): ER17_09370 [AID04832.1]
GH92 (1): ER17_03055 [AID03658.1]
GH183 (2): ER17_09260 [AID04812.1]; ER17_19660 [AID06765.1]
GHnc (8): ER17_12675 [AID05457.1]; ER17_13010 [AID05520.1]; ER17_06560 [AID04301.1]; ER17_20685 [AID06954.1]; ER17_05415 [AID04089.1]; ER17_04580 [AID03936.1]; ER17_09875 [AID04933.1]; ER17_13410 [AID05590.1]
GT1 (5): ER17_15630 [AID06015.1]; ER17_08140 [AID04600.1]; ER17_08130 [AID04599.1]; ER17_15645 [AID06018.1]; ER17_14505 [AID05797.1]
GT2 (14): ER17_15620 [AID06013.1]; ER17_03650 [AID03768.1]; ER17_08110 [AID04595.1]; ER17_20085 [AID06844.1]; ER17_08090 [AID04591.1]; ER17_08010 [AID04575.1]; ER17_17325 [AID06334.1]; ER17_08080 [AID04589.1]; ER17_19250 [AID06693.1]; ER17_20110 [AID06849.1]; ER17_20220 [AID06870.1]; ER17_08100 [AID04593.1]; ER17_02815 [AID03613.1]; ER17_10855 [AID05113.1]
GT4 (7): ER17_02525 [AID03559.1]; ER17_11570 [AID05251.1]; ER17_02905 [AID03631.1]; ER17_16075 [AID06095.1]; ER17_01185 [AID03296.1]; ER17_06465 [AID04285.1]; ER17_13850 [AID05675.1]
GT20 (1): ER17_18525 [AID06558.1]
GT28 (1): ER17_11405 [AID05218.1]
GT35 (1): ER17_07090 [AID04400.1]
GT39 (1): ER17_05315 [AID04071.1]
GT51 (2): ER17_19520 [AID06739.1]; ER17_00295 [AID03129.1]
GT53 (3): ER17_20145 [AID06855.1]; ER17_20155 [AID06857.1]; ER17_20150 [AID06856.1]
GT81 (1): ER17_06445 [AID04281.1]
GT83 (1): ER17_08615 [AID04692.1]
GT85 (1): ER17_20140 [AID06854.1]
GT87 (2): ER17_11535 [AID05244.1]; ER17_06200 (PimE) [AID04232.1]
GT89 (1): ER17_20205 [AID06867.1]
GT119 (2): ER17_11410 [AID05219.1]; ER17_00120 [AID03096.1]
CE1 (5): ER17_00690 [AID03203.1]; ER17_09885 [AID04935.1]; ER17_20200 [AID06866.1]; ER17_20195 [AID06865.1]; ER17_05010 (fragment) [AID04016.1]
CE4 (1): ER17_05855 [AID04167.1]
CE5 (5): ER17_18350 [AID06524.1]; ER17_18355 [AID06525.1]; ER17_12150 [AID05360.1]; ER17_19750 (fragment) [AID06782.1]; ER17_10460 [AID05039.1]
CE9 (1): ER17_17690 [AID06405.1]
CE14 (2): ER17_05770 [AID04152.1]; ER17_06260 [AID04244.1]
CBM2 (2): ER17_10480 [AID05043.1]; ER17_05810 (fragment) [AID04159.1]
CBM13 (1): ER17_07560 [AID04489.1]
CBM48+GH13 (3): ER17_08330 [AID04637.1]; ER17_07080 [AID04398.1]; ER17_08320 [AID04635.1]
CBM50+CBM50+CBM50 (1): ER17_06845 [AID04357.1]